Valine, leucine and isoleucine degradation in Schizophyllum commune (strain H4-8 / FGSC 9210)
Subsystem of Path2Models BMID000000140610, a genome-scale metabolic model of Schizophyllum commune (strain H4-8 / FGSC 9210). It holds 33 reactions and 28 genes.
The model assigns no subsystems; reactions are grouped by the KEGG pathway of their KEGG reaction, so a group may be only a fragment of its pathway. Arrows are two-way because the pipeline did not curate directions.

1. succinyl-CoA:acetoacetate CoA-transferase, EC 2.8.3.5
   acetoacetate + succinyl-CoA(5-) <=> acetoacetyl-CoA(4-) + succinate(2-)  (intracellular)
   Genes: SCHCODRAFT_02607549 [SCHCODRAFT_65503]

2. Acetyl-CoA:acetyl-CoA C-acetyltransferase, EC 2.3.1.16, 2.3.1.9
   CoA + acetoacetyl-CoA(4-) <=> 2 acetyl-CoA(4-)  (intracellular)
   Genes: SCHCODRAFT_02622653 [SCHCODRAFT_230667]

3. acetyl-CoA:acetoacetyl-CoA C-acetyltransferase (thioester-hydrolysing, carboxymethyl-forming), EC 2.3.3.10, 4.1.3.5
   H(+) + CoA + (3S)-3-hydroxy-3-methylglutaryl-CoA(5-) <=> acetoacetyl-CoA(4-) + H2O + acetyl-CoA(4-)  (intracellular)
   Genes: SCHCODRAFT_02619655 [SCHCODRAFT_67558]

4. (S)-3-hydroxy-3-methylglutaryl-CoA acetoacetate-lyase (acetyl-CoA-forming), EC 4.1.3.4
   acetoacetate + acetyl-CoA(4-) <=> (3S)-3-hydroxy-3-methylglutaryl-CoA(5-)  (intracellular)
   Genes: SCHCODRAFT_02689521 [SCHCODRAFT_235496]

5. (S)-3-Hydroxy-3-methylglutaryl-CoA hydro-lyase (trans-3-methylglutaconyl-CoA-forming), EC 4.2.1.18
   H2O + 3-methylglutaconyl-CoA <=> (3S)-3-hydroxy-3-methylglutaryl-CoA(5-)  (intracellular)
   Genes: SCHCODRAFT_02623103 [SCHCODRAFT_47152]

6. acetyl-CoA:propanoyl-CoA 2-C-acetyltransferase, EC 2.3.1.16, 2.3.1.9
   CoA + 2-methylacetoacetyl-CoA(4-) <=> acetyl-CoA(4-) + propionyl-CoA(4-)  (intracellular)
   Genes: SCHCODRAFT_02617245 [SCHCODRAFT_75718]

7. (S)-Methylmalonate semialdehyde:NAD+ oxidoreductase (CoA-propanoylating), EC 1.2.1.27
   CoA + NAD(+) + (S)-methylmalonate semialdehyde <=> NADH(2-) + CO(2) + propionyl-CoA(4-)  (intracellular)
   Genes: SCHCODRAFT_02611868 [SCHCODRAFT_64380]

8. R07603, EC 1.2.4.4
   2 H(+) + (S)-3-methyl-2-oxovalerate + Thiamine diphosphate <=> CO(2) + 2-Methyl-1-hydroxybutyl-TPP  (intracellular)
   Genes: SCHCODRAFT_02616011 [SCHCODRAFT_107126] or SCHCODRAFT_02607837 [SCHCODRAFT_14057] or SCHCODRAFT_02609150 [SCHCODRAFT_73838] or SCHCODRAFT_02643648 [SCHCODRAFT_79608]

9. R07604, EC 1.2.4.4
   H(+) + [Dihydrolipoyllysine-residue (2-methylpropanoyl)transferase] S-(2-methylbutanoyl)dihydrolipoyllysine + Thiamine diphosphate <=> 2-Methyl-1-hydroxybutyl-TPP + Enzyme N6-(lipoyl)lysine  (intracellular)
   Genes: SCHCODRAFT_02616011 [SCHCODRAFT_107126] or SCHCODRAFT_02607837 [SCHCODRAFT_14057] or SCHCODRAFT_02609150 [SCHCODRAFT_73838] or SCHCODRAFT_02643648 [SCHCODRAFT_79608]

10. enzyme N6-(dihydrolipoyl)lysine:NAD+ oxidoreductase, EC 1.8.1.4
   H(+) + NADH(2-) + Enzyme N6-(lipoyl)lysine <=> dihydrolipoylprotein + NAD(+)  (intracellular)
   Genes: SCHCODRAFT_02643648 [SCHCODRAFT_79608] or SCHCODRAFT_02614888 [SCHCODRAFT_81665] or SCHCODRAFT_02606733 [SCHCODRAFT_84479] or SCHCODRAFT_02616011 [SCHCODRAFT_107126] or SCHCODRAFT_02607837 [SCHCODRAFT_14057] or SCHCODRAFT_02609150 [SCHCODRAFT_73838] or SCHCODRAFT_02499212 [SCHCODRAFT_48740] or SCHCODRAFT_02626643 [SCHCODRAFT_76560] or SCHCODRAFT_02609793 [SCHCODRAFT_81014] or SCHCODRAFT_02608798 [SCHCODRAFT_84343]

11. (S)-2-methylbutanoyl-CoA:enzyme N6-(dihydrolipoyl)lysine S-(2-methylbutanoyl)transferase, EC 2.3.1.168
   dihydrolipoylprotein + 2-methylbutanoyl-CoA <=> CoA + [Dihydrolipoyllysine-residue (2-methylpropanoyl)transferase] S-(2-methylbutanoyl)dihydrolipoyllysine  (intracellular)
   Genes: SCHCODRAFT_02609150 [SCHCODRAFT_73838] or SCHCODRAFT_02616011 [SCHCODRAFT_107126] or SCHCODRAFT_02607837 [SCHCODRAFT_14057] or SCHCODRAFT_02643648 [SCHCODRAFT_79608]

12. 2-methylpropanoyl-CoA:enzyme N6-(dihydrolipoyl)lysine S-(2-methylpropanoyl)transferase, EC 2.3.1.168
   dihydrolipoylprotein + isobutyryl-CoA <=> CoA + [Dihydrolipoyllysine-residue (2-methylpropanoyl)transferase] S-(2-methylpropanoyl)dihydrolipoyllysine  (intracellular)
   Genes: SCHCODRAFT_02609150 [SCHCODRAFT_73838]

13. R07600, EC 1.2.4.4
   H(+) + [Dihydrolipoyllysine-residue (2-methylpropanoyl)transferase] S-(2-methylpropanoyl)dihydrolipoyllysine + Thiamine diphosphate <=> 2-Methyl-1-hydroxypropyl-TPP + Enzyme N6-(lipoyl)lysine  (intracellular)
   Genes: SCHCODRAFT_02616011 [SCHCODRAFT_107126] or SCHCODRAFT_02607837 [SCHCODRAFT_14057]

14. R07599, EC 1.2.4.4
   2 H(+) + 3-methyl-2-oxobutanoate + Thiamine diphosphate <=> CO(2) + 2-Methyl-1-hydroxypropyl-TPP  (intracellular)
   Genes: SCHCODRAFT_02616011 [SCHCODRAFT_107126] or SCHCODRAFT_02607837 [SCHCODRAFT_14057]

15. R07601, EC 1.2.4.4
   2 H(+) + 4-methyl-2-oxopentanoate + Thiamine diphosphate <=> CO(2) + 3-Methyl-1-hydroxybutyl-TPP  (intracellular)
   Genes: SCHCODRAFT_02616011 [SCHCODRAFT_107126] or SCHCODRAFT_02607837 [SCHCODRAFT_14057]

16. R07602, EC 1.2.4.4
   H(+) + [Dihydrolipoyllysine-residue (2-methylpropanoyl)transferase] S-(3-methylbutanoyl)dihydrolipoyllysine + Thiamine diphosphate <=> 3-Methyl-1-hydroxybutyl-TPP + Enzyme N6-(lipoyl)lysine  (intracellular)
   Genes: SCHCODRAFT_02616011 [SCHCODRAFT_107126] or SCHCODRAFT_02607837 [SCHCODRAFT_14057]

17. 3-methylbutanoyl-CoA:enzyme N6-(dihydrolipoyl)lysine S-(3-methylbutanoyl)transferase, EC 2.3.1.168
   dihydrolipoylprotein + isovaleryl-CoA <=> CoA + [Dihydrolipoyllysine-residue (2-methylpropanoyl)transferase] S-(3-methylbutanoyl)dihydrolipoyllysine  (intracellular)
   Genes: SCHCODRAFT_02609150 [SCHCODRAFT_73838]

18. (S)-Methylmalonate semialdehyde:NAD+ oxidoreductase, EC 1.2.1.3
   H2O + NAD(+) + (S)-methylmalonate semialdehyde <=> 2 H(+) + NADH(2-) + methylmalonate(2-)  (intracellular)
   Genes: SCHCODRAFT_02606953 [SCHCODRAFT_65657] or SCHCODRAFT_02629080 [SCHCODRAFT_68486] or SCHCODRAFT_02622747 [SCHCODRAFT_83849]

19. 3-Hydroxy-2-methylpropanoate:NAD+ oxidoreductase, EC 1.1.1.31, 1.1.1.35
   3-hydroxy-2-isobutyrate + NAD(+) <=> H(+) + NADH(2-) + (S)-methylmalonate semialdehyde  (intracellular)
   Genes: SCHCODRAFT_02607155 [SCHCODRAFT_65610]

20. L-leucine:NAD+ oxidoreductase (deaminating), EC 1.4.1.9
   H(+) + NADH(2-) + NH4(+) + 4-methyl-2-oxopentanoate <=> L-leucine zwitterion + H2O + NAD(+)  (intracellular)
   Genes: SCHCODRAFT_02612826 [SCHCODRAFT_13246]

21. L-Leucine:2-oxoglutarate aminotransferase, EC 2.6.1.42, 2.6.1.6, 2.6.1.67
   4-methyl-2-oxopentanoate + L-glutamate <=> L-leucine zwitterion + 2-oxoglutarate  (intracellular)
   Genes: SCHCODRAFT_02612826 [SCHCODRAFT_13246]

22. L-Valine:2-oxoglutarate aminotransferase, EC 2.6.1.42, 2.6.1.6
   3-methyl-2-oxobutanoate + L-glutamate <=> L-valine zwitterion + 2-oxoglutarate  (intracellular)
   Genes: SCHCODRAFT_02612826 [SCHCODRAFT_13246]

23. L-Isoleucine:2-oxoglutarate aminotransferase, EC 2.6.1.42, 2.6.1.67
   2-oxoglutarate + L-isoleucine zwitterion <=> (S)-3-methyl-2-oxovalerate + L-glutamate  (intracellular)
   Genes: SCHCODRAFT_02612826 [SCHCODRAFT_13246]

24. L-Isoleucine:oxygen oxidoreductase (deaminating), EC 1.4.3.2
   H2O + L-isoleucine zwitterion + dioxygen <=> NH4(+) + hydrogen peroxide + (S)-3-methyl-2-oxovalerate  (intracellular)
   Genes: SCHCODRAFT_02612826 [SCHCODRAFT_13246]

25. L-Valine:NAD+ oxidoreductase(deaminating), EC 1.4.1.23, 1.4.1.9
   H(+) + NADH(2-) + NH4(+) + 3-methyl-2-oxobutanoate <=> L-valine zwitterion + H2O + NAD(+)  (intracellular)
   Genes: SCHCODRAFT_02612826 [SCHCODRAFT_13246]

26. 3-Methylcrotonoyl-CoA:carbon-dioxide ligase (ADP-forming), EC 6.4.1.4
   H(+) + ADP + phosphate + 3-methylglutaconyl-CoA <=> ATP + 3-methylbut-2-enoyl-CoA + bicarbonate  (intracellular)
   Genes: SCHCODRAFT_02623344 [SCHCODRAFT_72259] or SCHCODRAFT_02531181 [SCHCODRAFT_72682]

27. 3-Hydroxyisopentyl-CoA hydro-lyase, EC 4.2.1.17
   H2O + 3-methylbut-2-enoyl-CoA <=> 3-hydroxyisovaleryl-CoA  (intracellular)
   Genes: SCHCODRAFT_02509648 [SCHCODRAFT_58437]

28. 3-methylbutanoyl-CoA:(acceptor) 2,3-oxidoreductase, EC 1.3.8.4, 1.3.8.7, 1.3.99.10, 1.3.99.3
   H(+) + isovaleryl-CoA + FAD <=> H(+) + FADH2 + 3-methylbut-2-enoyl-CoA  (intracellular)
   Genes: SCHCODRAFT_02608235 [SCHCODRAFT_52173] or SCHCODRAFT_02623930 [SCHCODRAFT_45903]

29. (2S,3S)-3-Hydroxy-2-methylbutanoyl-CoA hydro-liase, EC 4.2.1.17
   H2O + 2-methylbut-2-enoyl-CoA <=> (2S,3S)-3-hydroxy-2-methylbutanoyl-CoA(4-)  (intracellular)
   Genes: SCHCODRAFT_02509648 [SCHCODRAFT_58437]

30. (S)-3-Hydroxyisobutyryl-CoA hydro-lyase, EC 4.2.1.17
   H2O + methacrylyl-CoA <=> (S)-3-hydroxyisobutyryl-CoA  (intracellular)
   Genes: SCHCODRAFT_02509648 [SCHCODRAFT_58437]

31. (S)-3-Hydroxyisobutyryl-CoA hydrolase, EC 3.1.2.4
   H2O + (S)-3-hydroxyisobutyryl-CoA <=> H(+) + CoA + 3-hydroxy-2-isobutyrate  (intracellular)
   Genes: SCHCODRAFT_02484941 [SCHCODRAFT_255886]

32. 2-methylpropanoyl-CoA:(acceptor) 2,3-oxidoreductase, EC 1.3.8.1, 1.3.8.7, 1.3.99.-, 1.3.99.12
   AH2 + methacrylyl-CoA <=> isobutyryl-CoA + an oxidized electron acceptor  (intracellular)
   Genes: SCHCODRAFT_02623930 [SCHCODRAFT_45903]

33. (S)-2-methylbutanoyl-CoA:acceptor 2,3-oxidoreductase, EC 1.3.8.1, 1.3.8.7, 1.3.99.12, 1.3.99.2, 1.3.99.3
   AH2 + 2-methylbut-2-enoyl-CoA <=> 2-methylbutanoyl-CoA + an oxidized electron acceptor  (intracellular)
   Genes: SCHCODRAFT_02623930 [SCHCODRAFT_45903]

Genes: SCHCODRAFT_02643648, SCHCODRAFT_02614888, SCHCODRAFT_02606733, SCHCODRAFT_02616011, SCHCODRAFT_02607837, SCHCODRAFT_02609150, SCHCODRAFT_02499212, SCHCODRAFT_02626643, SCHCODRAFT_02609793, SCHCODRAFT_02608798, SCHCODRAFT_02622653, SCHCODRAFT_02619655, SCHCODRAFT_02689521, SCHCODRAFT_02607549, SCHCODRAFT_02623103, SCHCODRAFT_02623344, SCHCODRAFT_02531181, SCHCODRAFT_02509648, SCHCODRAFT_02608235, SCHCODRAFT_02623930, SCHCODRAFT_02612826, SCHCODRAFT_02617245, SCHCODRAFT_02606953, SCHCODRAFT_02629080, SCHCODRAFT_02622747, SCHCODRAFT_02611868, SCHCODRAFT_02607155, SCHCODRAFT_02484941